# Integrated stress response (ISR) signaling pathway - Bombilactobacillus folatiphilus
KEGG pathway bfp04156
Organism: Bombilactobacillus folatiphilus (Prokaryotes > Bacteria > Bacilli > Bombilactobacillus)
Derived from the reference map by orthology, which does not show that the pathway is active here.
Only part of this genome's gene assignments is listed here.
Class: Cellular Processes > Cell growth and death

Genes
- dnaK (MOO45_04975): molecular chaperone DnaK [K04043]
- groL (MOO45_01805): chaperonin GroEL [K04077; EC 5.6.1.7]
